Organism: Hathewaya histolytica NCTC503, genome GCF_901482605.1 (Clostridia); 2 of 16 orthologous groups of one pathway present.

- TtdA, Fumarate hydratase class I, N-terminal domain (COG1951; EC 4.2.1.2): FGL08_RS11495 (WP_138210927.1, 280 aa)
  (S)-malate = fumarate + H2O
- FumA, Fumarate hydratase class I, C-terminal domain (COG1838; EC 4.2.1.2): FGL08_RS11490 (WP_138210926.1, 185 aa)
  (S)-malate = fumarate + H2O
Not found in this genome: GltA (COG0372), AcnA (COG1048), AcnB (COG1049), Icd (COG0538), IcdM (COG2838), LeuB (COG0473), SucA (COG0567), SucD (COG0074), SucC (COG0045), SdhA (COG1053), SdhB/FrdB (COG0479), FumC (COG0114), Mdh (COG0039), AllD (COG2055)

Pathway or system: TCA cycle.
